Organism: Rattus norvegicus
Source: TargetScanHuman 8.0
Method: default predictions from seed matches in 3' UTRs; a lower score predicts stronger repression; sites lie in this species' sequence aligned to the human 3' UTR, and genes are matched by the human symbol

Cumulative weighted context++ score -0.4 or lower (29):
- Ankrd65 (ankyrin repeat domain 65)
- Bcl7c (BAF chromatin remodeling complex subunit BCL7C)
- C15orf32
- Cep57 (centrosomal protein 57)
- Dgcr2 (DiGeorge syndrome critical region gene 2)
- Dscaml1 (DS cell adhesion molecule-like 1)
- Ftcd (formimidoyltransferase cyclodeaminase)
- Ganab (glucosidase II alpha subunit)
- Gpr3 (G protein-coupled receptor 3)
- Itsn1 (intersectin 1)
- Pcdha1 (protocadherin alpha 1)
- Pcdha10 (protocadherin alpha 10)
- Pcdha11 (protocadherin alpha 11)
- Pcdha12 (protocadherin alpha 12)
- Pcdha13 (protocadherin alpha 13)
- Pcdha2 (protocadherin alpha 2)
- Pcdha3 (protocadherin alpha 3)
- Pcdha4 (protocadherin alpha 4)
- Pcdha5 (protocadherin alpha 5)
- Pcdha6 (protocadherin alpha 6)
- Pcdha7 (protocadherin alpha 7)
- Pcdha8 (protocadherin alpha 8)
- Pcdha9 (protocadherin alpha 9)
- Pcdhac1 (protocadherin alpha subfamily C, 1)
- Pcdhac2 (protocadherin alpha subfamily C, 2)
- Poldip2 (DNA polymerase delta interacting protein 2)
- SFTA3
- Ttc9c (tetratricopeptide repeat domain 9C)
- Ube2d2 (ubiquitin-conjugating enzyme E2D 2)

Score from -0.4 to -0.2 (47):
Bean1, MTRNR2L1, Mtfr1l, Mettl1, Cntfr, Epdr1, ZNF687, Rassf2, C19orf55, Ola1, Tmem234, KIAA0100, Nova1, Egr3, AC129492.6, Pcdh10, Slc4a10, Dact3, Gbx2, Cdk8, Rap2a, Spred3, Ap2a1, Gdnf, C18orf25,
Rnf207, Tmtc3, Wiz, Frmpd4, Rbbp6, Lamp5, Cisd3, Tnfrsf19, Nrg1, Slc7a1, Prox1, Smad9, Shh, Ldb3, Elmod3, Gnaq, ZNF827, Spock1, Srsf10, Mast3, Hddc2, Btg1

Score weaker than -0.2, or not scored (59):
Abca9, Alg6, Anks1a, Bmf, Cd34, Cdk14, Chst14, Clk3, Cntd1, Cul3, Elfn2, Elp5, Fgf14, Foxp4, G6pc3, Gabbr1, Gabrb1, Garem1, Gatad2b, Grin2b, Hap1, Hectd3, Hoxa1, Igf2, Il1rapl1,
Kcnh1, Kmt2d, Lhx1, Lyrm4, Marchf3, Mbd6, Mex3b, Mpst, Msh5, Myo1d, Myo5a, Nuak1, Papln, Pip4k2b, Ppp5c, Prmt7, Psen1, Rit1, Sec61a1, Sema6d, Shisa6, Slc22a3, Slc30a5, Slc35f2, Smarcd1,
St8sia2, Taok1, Tcf3, Tln1, Traf3, Uqcrq, Xpo4, Zbtb18, ZNF638

microRNA family: miR-193-5p (seed GGGUCUU)
Members: rno-miR-193a-5p UGGGUCUUUGCGGGCAAGAUGA
